lipid metabolism > FA synthesis and FA elongation > acyl coa ligase
Eucalyptus grandis, MapMan bin assignment (MapMan 3, Phytozome 201)

Identifier: 11.1.8
Parent bin: lipid metabolism > FA synthesis and FA elongation

Genes assigned to this bin (35):
EUGRSUZ_F02925, EUGRSUZ_F02932, EUGRSUZ_G00721, EUGRSUZ_I02237, EUGRSUZ_I02243, EUGRSUZ_I02260, EUGRSUZ_I02262, EUGRSUZ_J01811, EUGRSUZ_J01813, EUGRSUZ_J01816, EUGRSUZ_L00845, EUGRSUZ_L00848, EUGRSUZ_L00850, EUGRSUZ_L01217, LOC104419588, LOC104419593, LOC104420752, LOC104422315, LOC104426089, LOC104429320, LOC104440701, LOC104440961, LOC104441256, LOC104441673, LOC104443795,
LOC104443803, LOC104449758, LOC104449787, LOC104449788, LOC104451635, LOC104453510, XM_030630003.1, XM_030635905.1, XM_030652372.1, XM_030653628.1
